A KEGG organism pathway
Organism: Candidatus Sulfidibacterium hydrothermale (Prokaryotes > Bacteria > Bacteroidota > Sulfidibacterium)
Genes are placed on KEGG's reference pathway by orthology. The organism may not use every step.

## Reaction sequence 1
(1) Dimethylallyl diphosphate + Isopentenyl diphosphate => Geranyl diphosphate. Dimethylallyl diphosphate + Isopentenyl diphosphate <=> Diphosphate + Geranyl diphosphate (R01658, EC 2.5.1.1). Catalysed by geranylgeranyl diphosphate synthase, type II: LA303_10600, LA303_12320.
(2) Geranyl diphosphate + Isopentenyl diphosphate => trans,trans-Farnesyl diphosphate. Geranyl diphosphate + Isopentenyl diphosphate <=> Diphosphate + trans,trans-Farnesyl diphosphate (R02003, EC 2.5.1.10). Catalysed by geranylgeranyl diphosphate synthase, type II: LA303_10600, LA303_12320.
(3) trans,trans-Farnesyl diphosphate + Isopentenyl diphosphate => Geranylgeranyl diphosphate. trans,trans-Farnesyl diphosphate + Isopentenyl diphosphate <=> Diphosphate + Geranylgeranyl diphosphate (R02061, EC 2.5.1.29). Catalysed by geranylgeranyl diphosphate synthase, type II: LA303_10600, LA303_12320.

## Reaction sequence 2 (genes listed for only part of it)
(1) D-Glyceraldehyde 3-phosphate + Pyruvate <=> 1-Deoxy-D-xylulose 5-phosphate. Pyruvate + D-Glyceraldehyde 3-phosphate <=> 1-Deoxy-D-xylulose 5-phosphate + CO2 (R05636, EC 2.2.1.7). Catalysed by 1-deoxy-D-xylulose-5-phosphate synthase: LA303_12475.
(2) 1-Deoxy-D-xylulose 5-phosphate => 2-C-Methyl-D-erythritol 4-phosphate. 2-C-Methyl-D-erythritol 4-phosphate + NADP+ <=> 1-Deoxy-D-xylulose 5-phosphate + NADPH + H+ (R05688, EC 1.1.1.267). Catalysed by 1-deoxy-D-xylulose-5-phosphate reductoisomerase: dxr (LA303_12505).
(3) 2-C-Methyl-D-erythritol 4-phosphate => 4-(Cytidine 5'-diphospho)-2-C-methyl-D-erythritol. 2-C-Methyl-D-erythritol 4-phosphate + CTP <=> 4-(Cytidine 5'-diphospho)-2-C-methyl-D-erythritol + Diphosphate (R05633, EC 2.7.7.60). Catalysed by 2-C-methyl-D-erythritol 4-phosphate cytidylyltransferase: LA303_13430.
(4) 4-(Cytidine 5'-diphospho)-2-C-methyl-D-erythritol => 2-Phospho-4-(cytidine 5'-diphospho)-2-C-methyl-D-erythritol. 4-(Cytidine 5'-diphospho)-2-C-methyl-D-erythritol + ATP <=> 2-Phospho-4-(cytidine 5'-diphospho)-2-C-methyl-D-erythritol + ADP (R05634, EC 2.7.1.148). Catalysed by 4-diphosphocytidyl-2-C-methyl-D-erythritol kinase: ispE (LA303_10535).
(5) 2-Phospho-4-(cytidine 5'-diphospho)-2-C-methyl-D-erythritol => 2-C-Methyl-D-erythritol 2,4-cyclodiphosphate. 2-Phospho-4-(cytidine 5'-diphospho)-2-C-methyl-D-erythritol <=> 2-C-Methyl-D-erythritol 2,4-cyclodiphosphate + CMP (R05637, EC 4.6.1.12). Catalysed by 2-C-methyl-D-erythritol 2,4-cyclodiphosphate synthase: ispF (LA303_11465).
(6) 2-C-Methyl-D-erythritol 2,4-cyclodiphosphate => 1-Hydroxy-2-methyl-2-butenyl 4-diphosphate. 2-C-Methyl-D-erythritol 2,4-cyclodiphosphate + 2 Reduced ferredoxin <=> 1-Hydroxy-2-methyl-2-butenyl 4-diphosphate + H2O + 2 Oxidized ferredoxin (R08689, EC 1.17.7.1). Catalysed by (E)-4-hydroxy-3-methylbut-2-enyl-diphosphate synthase: ispG (LA303_01255). Alternatively: 1-Hydroxy-2-methyl-2-butenyl 4-diphosphate + H2O + Oxidized flavodoxin <=> 2-C-Methyl-D-erythritol 2,4-cyclodiphosphate + Reduced flavodoxin (R10859, EC 1.17.7.3). Catalysed by (E)-4-hydroxy-3-methylbut-2-enyl-diphosphate synthase: ispG.
(7) 1-Hydroxy-2-methyl-2-butenyl 4-diphosphate => Isopentenyl diphosphate. Reaction R05884. No gene is listed for this step.
(8) Isopentenyl diphosphate <=> Dimethylallyl diphosphate (R01123, EC 5.3.3.2). Catalysed by isopentenyl-diphosphate Delta-isomerase: idi (LA303_10040).

## Reaction sequence 3 (genes listed for only part of it)
(1) Acetyl-CoA <=> Acetoacetyl-CoA. 2 Acetyl-CoA <=> CoA + Acetoacetyl-CoA (R00238, EC 2.3.1.9). Catalysed by acetyl-CoA C-acetyltransferase: LA303_03020.
(2) Acetoacetyl-CoA + Acetyl-CoA => (S)-3-Hydroxy-3-methylglutaryl-CoA. Reaction R01978. No gene is listed for this step.
(3) (S)-3-Hydroxy-3-methylglutaryl-CoA => (R)-Mevalonate. Reaction R02082. No gene is listed for this step.
(4) (R)-Mevalonate => (R)-5-Phosphomevalonate. ATP + (R)-Mevalonate <=> ADP + (R)-5-Phosphomevalonate (R02245, EC 2.7.1.36). Catalysed by mevalonate kinase: LA303_12325.
(5) (R)-5-Phosphomevalonate => (R)-5-Diphosphomevalonate. Reaction R03245. No gene is listed for this step.
(6) (R)-5-Diphosphomevalonate => Isopentenyl diphosphate. ATP + (R)-5-Diphosphomevalonate <=> ADP + Orthophosphate + Isopentenyl diphosphate + CO2 (R01121, EC 4.1.1.33). Catalysed by diphosphomevalonate decarboxylase: mvaD (LA303_12330).
(7) Isopentenyl diphosphate <=> Dimethylallyl diphosphate. Reaction R01123 (idi), as in step 8 of reaction sequence 2.

## Further reactions
* (S)-3-Hydroxy-3-methylglutaryl-CoA <=> (R)-Mevalonate. (R)-Mevalonate + CoA + 2 NAD+ <=> (S)-3-Hydroxy-3-methylglutaryl-CoA + 2 NADH + 2 H+ (R02081, EC 1.1.1.88). Catalysed by hydroxymethylglutaryl-CoA reductase: LA303_11925.
* trans,trans-Farnesyl diphosphate => di-trans,poly-cis-Undecaprenyl diphosphate. trans,trans-Farnesyl diphosphate + 8 Isopentenyl diphosphate <=> di-trans,poly-cis-Undecaprenyl diphosphate + 8 Diphosphate (R06447, EC 2.5.1.31). Catalysed by undecaprenyl diphosphate synthase: LA303_11790.
* trans,trans-Farnesyl diphosphate => all-trans-Octaprenyl diphosphate. trans,trans-Farnesyl diphosphate + 5 Isopentenyl diphosphate <=> all-trans-Octaprenyl diphosphate + 5 Diphosphate (R09248, EC 2.5.1.90). Catalysed by octaprenyl-diphosphate synthase: LA303_01215.
* S-Farnesyl protein => Protein C-terminal S-farnesyl-L-cysteine. S-Farnesyl protein + H2O <=> Protein C-terminal S-farnesyl-L-cysteine + Peptide (R09845, EC 3.4.24.84). Catalysed by STE24 endopeptidase: LA303_02640.

This pathway is Terpenoid backbone biosynthesis - Candidatus Sulfidibacterium hydrothermale.
KEGG pathway shyr00900
Class: Metabolism > Metabolism of terpenoids and polyketides

## Modules complete in this genome
* C10-C20 isoprenoid biosynthesis, bacteria (M00364)
